Organism: Marchantia polymorpha
Source: MapMan bin assignment (PLAZA 5.0)

Outer envelope insertion system (1):
Mapoly0142s0007

Outer envelope TOC system (6):
Mapoly0004s0037 Mapoly0040s0008 Mapoly0051s0037 Mapoly0056s0020 Mapoly0063s0085 Mapoly0124s0043

Inner envelope TIC system (15):
Mapoly0002s0130, Mapoly0002s0142, Mapoly0062s0099, Mapoly0068s0019, Mapoly0056s0018, Mapoly0021s0145, Mapoly0030s0137, Mapoly0006s0083, Mapoly0066s0055, Mapoly0124s0048, Mapoly0081s0059, Mapoly0004s0170, Mapoly0007s0079, Mapoly0006s0053, Mapoly0030s0036

Inner envelope Sec2 post-import insertion system (3):
Mapoly0060s0112, Mapoly0073s0063, Mapoly0002s0128

Thylakoid membrane Sec1 system (3):
Mapoly0033s0078, Mapoly0048s0095, Mapoly0070s0085

Thylakoid membrane Tat system (3):
Mapoly0001s0151, Mapoly0010s0061, Mapoly0083s0037

Thylakoid membrane SRP insertion system (6):
Mapoly0005s0040, Mapoly0006s0110, Mapoly0015s0158, Mapoly0031s0030, Mapoly0097s0055, Mapoly0129s0002

MapMan bin: Protein translocation > chloroplast
Identifier: 23.1
Parent bin: Protein translocation
Child terms with annotated genes: Protein translocation > chloroplast > outer envelope insertion system (1); Protein translocation > chloroplast > outer envelope TOC translocation system (6); Protein translocation > chloroplast > inner envelope TIC translocation system (15); Protein translocation > chloroplast > inner envelope Sec2 post-import insertion system (3); Protein translocation > chloroplast > thylakoid membrane Sec1 translocation system (3); Protein translocation > chloroplast > thylakoid membrane Tat translocation system (3); Protein translocation > chloroplast > thylakoid membrane SRP insertion system (6)
